Chorismate biosynthesis in Schinkia azotoformans LMG 9581

Class: Metabolic intermediate biosynthesis. Proteins placed by automatic annotation (unreviewed entries).

Sub-pathway: chorismate from D-erythrose 4-phosphate and phosphoenolpyruvate
Step 2 of 7: 3-dehydroquinate synthase (EC 4.2.3.4). Genes: aroB (BAZO_09316, K6C875)
  7-phospho-2-dehydro-3-deoxy-D-arabino-heptonate = 3-dehydroquinate + phosphate [RHEA:21968]
Step 3 of 7: 3-dehydroquinate dehydratase (EC 4.2.1.10). Genes: aroQ (BAZO_15234, K6DTD2)
  3-dehydroquinate = 3-dehydroshikimate + H2O [RHEA:21096]
Step 4 of 7: shikimate dehydrogenase (NADP(+)) (EC 1.1.1.25). Genes: aroE (BAZO_14399, K6D7D1)
  shikimate + NADP(+) = 3-dehydroshikimate + NADPH + H(+) [RHEA:17737]
Step 5 of 7: shikimate kinase (EC 2.7.1.71). Genes: aroK (BAZO_15049, K6DTA3)
  shikimate + ATP = 3-phosphoshikimate + ADP + H(+) [RHEA:13121]
Step 6 of 7: 3-phosphoshikimate 1-carboxyvinyltransferase (EC 2.5.1.19). Genes: aroA (BAZO_09276, K6D4A7)
  3-phosphoshikimate + phosphoenolpyruvate = 5-O-(1-carboxyvinyl)-3-phosphoshikimate + phosphate [RHEA:21256]
Step 7 of 7: chorismate synthase (EC 4.2.3.5). Genes: aroC (BAZO_09321, K6E2C6)
  5-O-(1-carboxyvinyl)-3-phosphoshikimate = chorismate + phosphate [RHEA:21020]
